# RNA processing > pre-mRNA splicing > U2-type-intron-specific major spliceosome > U1 small nuclear ribonucleoprotein particle (snRNP) > accessory protein activities > pre-mRNA-processing protein (PRP39)

Organism: Triticum aestivum
Source: MapMan bin assignment (PLAZA 5.0)

Genes assigned to this bin (4):
- LOC123143120 (pre-mRNA-processing factor 39)
- LOC123052534 (uncharacterized LOC123052534)
- LOC123131708 (pre-mRNA-processing factor 39)
- LOC123135548 (pre-mRNA-processing factor 39)

Identifier: 16.2.1.1.5.3
Parent bin: RNA processing > pre-mRNA splicing > U2-type-intron-specific major spliceosome > U1 small nuclear ribonucleoprotein particle (snRNP) > accessory protein activities
